A KEGG organism pathway
Organism: Canis lupus familiaris (dog) (Eukaryotes > Animals > Mammals > Carnivora)
Derived from the reference map by orthology, which does not show that the pathway is active here.

Interactions and regulation (reference wiring, genes placed by orthology):
Ethanol inhibits GRIN1 group (GRIN1, GRIN2A, GRIN2B, GRIN2C, GRIN2D, GRIN3A, GRIN3B).
HDAC2 group (HDAC2, HDAC1, HDAC3, HDAC5, HDAC4, HDAC6, HDAC7, HDAC8, HDAC9, HDAC10, HDAC11) binds the complex of H2AC20 group (H2AC20, H2AC21, H2AC8, H2AC15, H2AQ1, H2AC4, H2AC9, H2AZ2, H2AZ1, MACROH2A1, H2AC25, H2AC19, H2AJ, H2AC1, H2AC2, H2AC5, H2AC6, H2AC11, H2AC12, H2AC13, H2AC16, H2AC17, MACROH2A2, H2AX, H2AL1Q, H2AL3, H2AC14, H2AB3, 102157138 [H2A], 119863943 [H2A]) + H2BC27 group (H2BC27, H2BC21, H2BC8, H2BC7, H2BC9, H2BK1, H2BL1, H2BW2, H2BC26, H2BC18, H2BC19, H2BC20, H2BC1, H2BC2, H2BC4, H2BC10, H2BC11, H2BC12, H2BC15, H2BW3, H2BC17, H2BC3, H2BC25, H2BC13, H2BC14, 119864260 [H2B], 478743 [H2B], 610067 [H2B], 611989 [H2B]).
HAT1 binds the complex of H4C8 group (H4C8, H4C13, H4C6, H4C9, H4C2, H4C12, H4C16, H4C11) + H3-4 group (H3-4, H3C4, H3C10, H3C7, H3C14, H3C15, H3C8, H3C11, H3-3B, H3-3A, H3C13, H3C1, H4C8, H4C13, H3C12, 106558237 [H3], 106558262 [H3], 115945163 [H3], 612779 [H3]).
Dopamine activates DRD2 and DRD1.
DRD2 activates GNAI2 group (GNAI2, GNAI1, GNAI3, GNAO1, GNB1, GNB2, GNB3, GNB4, GNB5, GNG2, GNG3, GNG4, GNG5, GNG7, GNG8, GNG10, GNG11, GNG12, GNG14, GNG13, GNGT1, GNGT2, 119863873 [GNG10]).
GNAI2 group activates ADCY5.
ADCY5 activates 3',5'-Cyclic AMP.
3',5'-Cyclic AMP activates PRKACA/PRKACB.
PRKACA/PRKACB activates CREB1 group (CREB1, ATF2, ATF4, CREB3L1, CREB3L3, CREB3L2, CREB3, CREB3L4, CREB5, ATF6B) by phosphorylation.
CREB1 group induces expression of CRH, NPY and BDNF.
BDNF activates NTRK2.
DRD1 activates GNAS.
GNAS activates ADCY5.
Ethanol inhibits SLC29A1/SLC29A3/SLC29A2.
Adenosine activates ADORA2A/ADORA2B.
ADORA2A/ADORA2B activates GNAS.
SOS1/SOS2 activates HRAS/KRAS/NRAS.
HRAS/KRAS/NRAS activates ARAF/BRAF/RAF1.
ARAF/BRAF/RAF1 activates MAP2K1 by phosphorylation.
MAP2K1 activates MAPK3/MAPK1 by phosphorylation.
MAPK3/MAPK1 indirectly induces expression of PDYN.
CALM2 group (CALM2, CALM3, CALML4, CALM1, CALML5, CALML6, 102153034 [CALM]) activates CAMKK1/CAMKK2 and HRAS/KRAS/NRAS.
MAPK3/MAPK1 indirectly activates CREB1 group.
CREB1 group induces expression of FOSB.
CAMKK1/CAMKK2 activates CAMK4.
CAMK4 activates CREB1 group by phosphorylation.
PKIA inhibits PRKACA/PRKACB.
PRKACA/PRKACB activates PPP1R1B and GRIN1 group by phosphorylation.
PPP1R1B inhibits PPP1CC/PPP1CB/PPP1CA.
PPP1CC/PPP1CB/PPP1CA inhibits GRIN1 group by dephosphorylation.

Genes:
MAOA (403450): amine oxidase [flavin-containing] A [K00274; EC 1.4.3.4]
MAOB (403451): amine oxidase [flavin-containing] B [K00274; EC 1.4.3.4]
TH (403444): tyrosine 3-monooxygenase [K00501; EC 1.14.16.2]
CAMKK1 (611124): calcium/calmodulin-dependent protein kinase kinase 1 [K00908; EC 2.7.11.17]
DDC (606852): aromatic-L-amino-acid decarboxylase isoform X1 [K01593; EC 4.1.1.28, 4.1.1.105]
102153034: calmodulin-like protein 3 [K02183]
CALM2 (474584): calmodulin-2 [K02183]
CALM3 (476428): calmodulin-3 isoform X2 [K02183]
CALML4 (478351): calmodulin-like protein 4 isoform X2 [K02183]
CALM1 (480416): calmodulin-1 [K02183]
CALML5 (487146): calmodulin-like protein 5 [K02183]
CALML6 (607269): calmodulin-like protein 6 isoform X1 [K02183]
HRAS (403735): GTPase HRas isoform 1 [K02833]
SOS1 (483042): son of sevenless homolog 1 (Drosophila) [K03099]
SOS2 (490682): son of sevenless homolog 2 isoform X1 [K03099]
DRD1 (489110): D(1A) dopamine receptor [K04144]
DRD2 (403701): D(2) dopamine receptor [K04145]
ADORA2A (403960): adenosine receptor A2a [K04266]
ADORA2B (403410): adenosine receptor A2b [K04267]
PRKACA (403556): cAMP-dependent protein kinase catalytic subunit alpha [K04345; EC 2.7.11.11]
PRKACB (479975): cAMP-dependent protein kinase catalytic subunit beta isoform X2 [K04345; EC 2.7.11.11]
GNG12 (100686332): guanine nucleotide-binding protein G(I)/G(S)/G(O) subunit gamma-12 [K04347]
GNG14 (611002): putative guanine nucleotide-binding protein G(I)/G(S)/G(O) subunit gamma-14 isoform X1 [K04347]
BDNF (403461): brain-derived neurotrophic factor precursor [K04355]
NTRK2 (484147): BDNF/NT-3 growth factors receptor isoform X2 [K04360; EC 2.7.10.1]
GRB2 (483312): growth factor receptor-bound protein 2 [K04364]
BRAF (475526): serine/threonine-protein kinase B-raf isoform X1 [K04365; EC 2.7.11.1]
RAF1 (484648): RAF proto-oncogene serine/threonine-protein kinase isoform X1 [K04366; EC 2.7.11.1]
MAP2K1 (478347): dual specificity mitogen-activated protein kinase kinase 1 [K04368; EC 2.7.12.2]
MAPK3 (100855877): mitogen-activated protein kinase 3 [K04371; EC 2.7.11.24]
MAPK1 (477575): mitogen-activated protein kinase 1 [K04371; EC 2.7.11.24]
MAPK3 (479790): mitogen-activated protein kinase 3 [K04371; EC 2.7.11.24]
ATF4 (474503): cyclic AMP-dependent transcription factor ATF-4 [K04374]
ATF2 (478806): cyclic AMP-dependent transcription factor ATF-2 isoform X1 [K04450]
GNAO1 (609157): guanine nucleotide-binding protein G(o) subunit alpha isoform X1 [K04534]
GNB1 (403912): guanine nucleotide-binding protein G(I)/G(S)/G(T) subunit beta-1 [K04536]
GNB2 (479733): guanine nucleotide-binding protein G(I)/G(S)/G(T) subunit beta-2 isoform X1 [K04537]
GNB4 (488087): guanine nucleotide-binding protein subunit beta-4 [K04538]
GNB5 (608623): guanine nucleotide-binding protein subunit beta-5 isoform X2 [K04539]
GNG3 (483783): guanine nucleotide-binding protein G(I)/G(S)/G(O) subunit gamma-3 [K04540]
GNG4 (607513): guanine nucleotide-binding protein G(I)/G(S)/G(O) subunit gamma-4 [K04541]
GNG5 (100683432): guanine nucleotide-binding protein G(I)/G(S)/G(O) subunit gamma-5 [K04542]
GNG7 (612139): guanine nucleotide-binding protein G(I)/G(S)/G(O) subunit gamma-7 [K04543]
GNG8 (106559760): guanine nucleotide-binding protein G(I)/G(S)/G(O) subunit gamma-8 [K04544]
GNG10 (100534634): guanine nucleotide-binding protein G(I)/G(S)/G(O) subunit gamma-10 [K04545]
119863873: guanine nucleotide-binding protein G(I)/G(S)/G(O) subunit gamma-10 [K04545]
GNG11 (100855806): guanine nucleotide-binding protein G(I)/G(S)/G(O) subunit gamma-11 [K04546]
GNG13 (611349): guanine nucleotide-binding protein G(I)/G(S)/G(O) subunit gamma-13 isoform X2 [K04547]
GNGT1 (403895): guanine nucleotide-binding protein G(T) subunit gamma-T1 [K04548]
GNGT2 (403617): guanine nucleotide-binding protein G(I)/G(S)/G(O) subunit gamma-T2 [K04549]
GNAI2 (442957): guanine nucleotide-binding protein G(i) subunit alpha-2 [K04630]
GNAI1 (478227): guanine nucleotide-binding protein G(i) subunit alpha-1 [K04630]
GNAI3 (611810): guanine nucleotide-binding protein G(i) subunit alpha isoform X2 [K04630]
GNAS (403943): guanine nucleotide-binding protein G(s) subunit alpha [K04632]
SLC6A3 (609304): sodium-dependent dopamine transporter [K05036]
GRIN1 (494007): glutamate receptor ionotropic, NMDA 1 precursor [K05208]
GRIN2A (490012): glutamate receptor ionotropic, NMDA 2A [K05209]
GRIN2B (494009): glutamate receptor ionotropic, NMDA 2B precursor [K05210]
GRIN2C (483302): glutamate receptor ionotropic, NMDA 2C isoform X1 [K05211]
GRIN2D (484405): glutamate receptor ionotropic, NMDA 2D [K05212]
GRIN3A (474789): glutamate receptor ionotropic, NMDA 3A isoform X5 [K05213]
GRIN3B (485092): LOW QUALITY PROTEIN: glutamate receptor ionotropic, NMDA 3B isoform X1 [K05214]
NPY (475257): pro-neuropeptide Y [K05232]
CRH (486977): corticoliberin precursor [K05256]
CAMK4 (100684140): calcium/calmodulin-dependent protein kinase type IV isoform X1 [K05869; EC 2.7.11.17]
CREB1 (607922): cyclic AMP-responsive element-binding protein 1 isoform X1 [K05870]
HDAC2 (475035): histone deacetylase 2 isoform X1 [K06067; EC 3.5.1.98]
HDAC1 (487309): histone deacetylase 1 isoform X1 [K06067; EC 3.5.1.98]
PPP1CC (403557): serine/threonine-protein phosphatase PP1-gamma catalytic subunit [K06269; EC 3.1.3.16]
PPP1CB (403558): serine/threonine-protein phosphatase PP1-beta catalytic subunit [K06269; EC 3.1.3.16]
PPP1CA (403609): serine/threonine-protein phosphatase PP1-alpha catalytic subunit [K06269; EC 3.1.3.16]
SHC1 (490439): SHC-transforming protein 1 [K06279]
CAMKK2 (486263): calcium/calmodulin-dependent protein kinase kinase 2 isoform X1 [K07359; EC 2.7.11.17]
GNB3 (403511): guanine nucleotide-binding protein G(I)/G(S)/G(T) subunit beta-3 [K07825]
GNG2 (610817): guanine nucleotide-binding protein G(I)/G(S)/G(O) subunit gamma-2 isoform X1 [K07826]
KRAS (403871): GTPase KRas isoform X1 [K07827]
NRAS (403872): GTPase NRas [K07828]
ADCY5 (403859): adenylate cyclase type 5 [K08045; EC 4.6.1.1]
SLC18A1 (486138): chromaffin granule amine transporter isoform X2 [K08155]
SLC18A2 (486908): synaptic vesicular amine transporter [K08155]
ARAF (491857): serine/threonine-protein kinase A-Raf [K08845; EC 2.7.11.1]
FOSB (484445): protein fosB [K09029]
CREB5 (475266): cyclic AMP-responsive element-binding protein 5 isoform X5 [K09047]
CREB3L1 (483636): cyclic AMP-responsive element-binding protein 3-like protein 1 [K09048]
CREB3L3 (485046): cyclic AMP-responsive element-binding protein 3-like protein 3 isoform X1 [K09048]
CREB3L2 (491369): cyclic AMP-responsive element-binding protein 3-like protein 2 [K09048]
CREB3 (611934): cyclic AMP-responsive element-binding protein 3 isoform X2 [K09048]
CREB3L4 (612303): cyclic AMP-responsive element-binding protein 3-like protein 4 [K09048]
ATF6B (474855): cyclic AMP-dependent transcription factor ATF-6 beta isoform X1 [K09049]
H2AC20 (100855593): histone H2A type 2-C [K11251]
H2AC21 (100855609): histone H2A type 2-B [K11251]
H2AC8 (100856200): histone H2A type 1-E isoform X2 [K11251]
102157138: histone H2A.Z-like [K11251]
H2AC15 (106558234): histone H2A type 1-E [K11251]
H2AQ1 (106558405): histone H2A-like [K11251]
H2AC4 (111093989): histone H2A type 1-B isoform X1 [K11251]
H2AC9 (111094037): histone H2A type 1-H-like [K11251]
119863943: LOW QUALITY PROTEIN: histone H2A type 2-C-like isoform X5 [K11251]
H2AZ2 (475501): histone H2A.V isoform X2 [K11251]
H2AZ1 (478493): H2A histone family, member Z [K11251]
MACROH2A1 (481514): core histone macro-H2A.1 isoform X19 [K11251]
H2AC25 (482203): histone H2A type 3 [K11251]
H2AC19 (483168): histone H2A type 2-A [K11251]
H2AJ (486669): histone H2A.J [K11251]
H2AC1 (488251): LOW QUALITY PROTEIN: histone H2A type 1-A isoform X2 [K11251]
H2AC2 (488254): histone H2A type 1-H-like [K11251]
H2AC5 (488262): histone H2A type 1-E [K11251]
H2AC6 (488268): histone H2A type 1-C [K11251]
H2AC11 (488289): histone H2A type 1-H [K11251]
H2AC12 (488291): histone H2A type 1-H-like isoform X1 [K11251]
H2AC13 (488297): histone H2A type 1 [K11251]
H2AC16 (488304): histone H2A-beta, sperm-like [K11251]
H2AC17 (488308): histone H2A type 1-E isoform X4 [K11251]
MACROH2A2 (489024): core histone macro-H2A.2 isoform X1 [K11251]
H2AX (489372): histone H2AX [K11251]
H2AL1Q (491818): histone H2A-Bbd type 1-like [K11251]
H2AL3 (491827): histone H2A-Bbd type 1-like [K11251]
H2AC14 (611231): histone H2A type 1-H isoform X3 [K11251]
H2AB3 (612656): translation initiation factor IF-2-like [K11251]
H2BC27 (100683643): histone H2B type 1-F/J/L-like [K11252]
H2BC21 (100855574): histone H2B type 2-E [K11252]
H2BC8 (100856186): histone H2B type 1-C/E/F/G/I [K11252]
H2BC7 (102156643): histone H2B type 1-K-like [K11252]
H2BC9 (106558265): histone H2B type 1-C/E/F/G/I [K11252]
H2BK1 (106559817): histone H2B type 2-E1 [K11252]
H2BL1 (111092555): histone H2B subacrosomal variant-like [K11252]
H2BW2 (111094863): histone H2B.1-like [K11252]
119864260: histone H2B type 2-E1-like [K11252]
478743: histone H2B type 1-C/E/F/G/I [K11252]
H2BC26 (482202): histone H2B type 3-B [K11252]
H2BC18 (483164): histone H2B type 2-F [K11252]
H2BC19 (483169): histone H2B type 2-E [K11252]
H2BC20 (483170): histone H2B type 2-E [K11252]
H2BC1 (488252): histone H2B type 1-A [K11252]
H2BC2 (488253): histone H2B type 1-A [K11252]
H2BC4 (488267): histone H2B type 1-C/E/F/G/I [K11252]
H2BC10 (488279): histone H2B 1/2-like isoform X1 [K11252]
H2BC11 (488288): histone H2B type 1-J [K11252]
H2BC12 (488290): histone H2B type 1-K [K11252]
H2BC15 (488303): histone H2B type 1-K [K11252]
H2BW3 (492038): histone H2B-like [K11252]
H2BC17 (608682): histone H2B type 1-C/E/F/G/I [K11252]
610067: late histone H2B.L4-like [K11252]
H2BC3 (611089): histone H2B type 1-B [K11252]
H2BC25 (611113): late histone H2B.L4 [K11252]
H2BC13 (611465): histone H2B type 1-C/E/F/G/I [K11252]
H2BC14 (611482): histone H2B type 1-C/E/F/G/I [K11252]
611989: histone H2B type 2-E1 isoform X4 [K11252]
H3-4 (100683710): LOW QUALITY PROTEIN: histone H3.1 [K11253]
H3C4 (100855507): H3 clustered histone 4 [K11253]
H3C10 (106557493): histone H3.1 [K11253]
106558237: LOW QUALITY PROTEIN: histone H3-4-like isoform X3 [K11253]
106558262: histone H3.1 [K11253]
H3C7 (106558266): histone H3.1 [K11253]
H3C14 (111090006): histone H3-like [K11253]
H3C15 (111090709): histone H3 isoform X2 [K11253]
115945163: Histone H3.1 [K11253]
H3C8 (115945196): H3 clustered histone 8 [K11253]
H3C11 (115945198): H3 clustered histone 11 [K11253]
H3-3B (475916): histone H3.3A [K11253]
H3-3A (480110): histone H3.3A [K11253]
H3C13 (483172): histone H3 isoform X4 [K11253]
H3C1 (488263): histone H3.1 [K11253]
H4C8 (488277): H4 clustered histone 8 [K11253, K11254]
H4C13 (488306): H4 clustered histone 13 [K11253, K11254]
H3C12 (611519): histone H3.1 [K11253]
612779: histone H3.3A-like [K11253]
H4C6 (100855588): histone H4-like [K11254]
H4C9 (106558236): histone H4 [K11254]
H4C2 (111093990): histone H3.1 [K11254]
H4C12 (115945199): H4 clustered histone 12 [K11254]
H4C16 (486670): histone H4 [K11254]
H4C11 (488298): histone H4-like isoform X2 [K11254]
HAT1 (478799): histone acetyltransferase type B catalytic subunit isoform X2 [K11303; EC 2.3.1.48]
HDAC3 (478040): histone deacetylase 3 isoform X2 [K11404; EC 3.5.1.98]
HDAC8 (480957): histone deacetylase 8 isoform X1 [K11405; EC 3.5.1.98]
HDAC5 (490941): histone deacetylase 5 isoform X2 [K11406; EC 3.5.1.98]
HDAC4 (607662): histone deacetylase 4 isoform X1 [K11406; EC 3.5.1.98]
HDAC6 (480907): histone deacetylase 6 isoform X4 [K11407; EC 3.5.1.98]
HDAC7 (486589): histone deacetylase 7 isoform X3 [K11408; EC 3.5.1.98]
HDAC9 (482339): histone deacetylase 9 isoform X1 [K11409; EC 3.5.1.98]
HDAC11 (484633): histone deacetylase 11 isoform X4 [K11418; EC 3.5.1.98]
SLC29A1 (442966): equilibrative nucleoside transporter 1 [K15014]
SLC29A3 (489034): equilibrative nucleoside transporter 3 [K15014]
SLC29A2 (611913): equilibrative nucleoside transporter 2 isoform X3 [K15014]
PPP1R1B (608394): protein phosphatase 1 regulatory subunit 1B isoform X2 [K15494]
PDYN (485808): proenkephalin-B [K15840]
PKIA (610744): cAMP-dependent protein kinase inhibitor alpha [K15985]
SHC2 (611955): SHC-transforming protein 2 isoform X2 [K17447]
SHC3 (476352): SHC-transforming protein 3 [K17448]
SHC4 (487546): SHC-transforming protein 4 isoform X2 [K17449]
HDAC10 (607032): polyamine deacetylase HDAC10 isoform X1 [K18671; EC 3.5.1.98]

This pathway is Alcoholism - Canis lupus familiaris (dog).
KEGG pathway cfa05034
Class: Human Diseases > Substance dependence

Alcoholism, also called dependence on alcohol (ethanol), is a chronic relapsing disorder that is progressive and has serious detrimental health outcomes. As one of the primary mediators of the rewarding effects of alcohol, dopaminergic ventral tegmental area (VTA) projections to the nucleus accumbens (NAc) have been identified. Acute exposure to alcohol stimulates dopamine release into the NAc, which activates D1 receptors, stimulating PKA signaling and subsequent CREB-mediated gene expression, whereas chronic alcohol exposure leads to an adaptive downregulation of this pathway, in particular of CREB function. The decreased CREB function in the NAc may promote the intake of drugs of abuse to achieve an increase in reward and thus may be involved in the regulation of positive affective states of addiction. PKA signaling also affects NMDA receptor activity and may play an important role in neuroadaptation in response to chronic alcohol exposure.
